One carbon pool by folate - Marinobacterium rhizophilum
KEGG pathway mrz00670
Organism: Marinobacterium rhizophilum (Prokaryotes > Bacteria > other Gammaproteobacteria > Marinobacterium)
Projected from a reference pathway through KEGG orthologs, so not all of it need apply to this organism.
Only part of this genome's gene assignments is listed here.
Class: Metabolism > Metabolism of cofactors and vitamins

C1-unit interconversion, prokaryotes (module M00140, partly present)
1. Tetrahydrofolate <=> 5,10-Methylenetetrahydrofolate. 5,10-Methylenetetrahydrofolate + Glycine + H2O <=> Tetrahydrofolate + L-Serine (R00945, EC 2.1.2.1). Catalysed by glycine hydroxymethyltransferase: KDW95_02790, KDW95_13125, KDW95_13240, KDW95_14285, KDW95_16170.
2. 5,10-Methylenetetrahydrofolate <=> 5,10-Methenyltetrahydrofolate. 5,10-Methylenetetrahydrofolate + NADP+ <=> 5,10-Methenyltetrahydrofolate + NADPH (R01220, EC 1.5.1.5). Catalysed by methylenetetrahydrofolate dehydrogenase (NADP+) / methenyltetrahydrofolate cyclohydrolase: folD (KDW95_04800), folD (KDW95_10655), folD (KDW95_13030), folD (KDW95_18105), folD (KDW95_20665).
3. 5,10-Methenyltetrahydrofolate <=> 10-Formyltetrahydrofolate. 5,10-Methenyltetrahydrofolate + H2O <=> 10-Formyltetrahydrofolate + H+ (R01655, EC 3.5.4.9). Catalysed by methylenetetrahydrofolate dehydrogenase (NADP+) / methenyltetrahydrofolate cyclohydrolase: folD.
4. 10-Formyltetrahydrofolate <=> Tetrahydrofolate. Reaction R00943.

Further reactions
- Choline => Betaine aldehyde. Choline + Acceptor <=> Betaine aldehyde + Reduced acceptor (R01025, EC 1.1.99.1). Catalysed by choline dehydrogenase: betA (KDW95_05735), betA (KDW95_17570).
- L-Methionine => S-Adenosyl-L-methionine. Orthophosphate + Diphosphate + S-Adenosyl-L-methionine <=> ATP + L-Methionine + H2O (R00177, EC 2.5.1.6). Catalysed by S-adenosylmethionine synthetase: metK (KDW95_14745).
- 5-Methyltetrahydrofolate <=> Tetrahydrofolate. 5-Methyltetrahydrofolate + L-Homocysteine <=> Tetrahydrofolate + L-Methionine (R00946, EC 2.1.1.13). Catalysed by 5-methyltetrahydrofolate--homocysteine methyltransferase: metH (KDW95_03875).
- Tetrahydrofolate <=> 5,10-Methylenetetrahydrofolate. [Protein]-S8-aminomethyldihydrolipoyllysine + Tetrahydrofolate <=> Dihydrolipoylprotein + 5,10-Methylenetetrahydrofolate + Ammonia (R04125, EC 2.1.2.10). Catalysed by glycine cleavage system T protein (aminomethyltransferase): gcvT (KDW95_02770).
- 5,10-Methylenetetrahydrofolate <=> Dihydrofolate. dUMP + 5,10-Methylenetetrahydrofolate <=> Dihydrofolate + dTMP (R02101, EC 2.1.1.45). Catalysed by thymidylate synthase: KDW95_17300.
- 5,10-Methenyltetrahydrofolate => Folinic acid. Folinic acid <=> 5,10-Methenyltetrahydrofolate + H2O (R02300, EC 2.1.2.10). Catalysed by glycine cleavage system T protein (aminomethyltransferase): gcvT.
- 5,10-Methenyltetrahydrofolate => Tetrahydrofolate. 5'-Phosphoribosylglycinamide + 5,10-Methenyltetrahydrofolate + H2O <=> 5'-Phosphoribosyl-N-formylglycinamide + Tetrahydrofolate (R04326, EC 2.1.2.2). Catalysed by phosphoribosylglycinamide formyltransferase 1: purN (KDW95_07980).
- 10-Formyltetrahydrofolate => Tetrahydrofolate. 10-Formyltetrahydrofolate + H2O <=> Formate + Tetrahydrofolate (R00944, EC 3.5.1.10). Catalysed by formyltetrahydrofolate deformylase: purU (KDW95_00010), purU (KDW95_10660), purU (KDW95_13035), purU (KDW95_13215), purU (KDW95_18100), purU (KDW95_20660).
- 10-Formyltetrahydrofolate <=> Tetrahydrofolate. 10-Formyltetrahydrofolate + 5'-Phosphoribosylglycinamide <=> Tetrahydrofolate + 5'-Phosphoribosyl-N-formylglycinamide (R04325, EC 2.1.2.2). Catalysed by phosphoribosylglycinamide formyltransferase 1: purN.
- 10-Formyltetrahydrofolate <=> Tetrahydrofolate. 10-Formyltetrahydrofolate + 1-(5'-Phosphoribosyl)-5-amino-4-imidazolecarboxamide <=> Tetrahydrofolate + 1-(5'-Phosphoribosyl)-5-formamido-4-imidazolecarboxamide (R04560, EC 2.1.2.3). Catalysed by phosphoribosylaminoimidazolecarboxamide formyltransferase / IMP cyclohydrolase: purH (KDW95_21735).

Other genes on the map
- gcvP (KDW95_02800): aminomethyl-transferring glycine dehydrogenase [K00281; EC 1.4.4.2]
- gcvP (KDW95_16185): aminomethyl-transferring glycine dehydrogenase [K00281; EC 1.4.4.2]
- lpdA (KDW95_08980): dihydrolipoyl dehydrogenase [K00382; EC 1.8.1.4]
- gcvH (KDW95_02795): glycine cleavage system protein GcvH [K02437]
- gcvH (KDW95_16180): glycine cleavage system protein GcvH [K02437]
- gcvH (KDW95_17255): glycine cleavage system protein GcvH [K02437]

Modules complete in this genome
- Glycine cleavage system (M00621)
